Pentose and glucuronate interconversions - Clostridium hylemonae
KEGG pathway chyl00040
Organism: Clostridium hylemonae (Prokaryotes > Bacteria > Clostridia > Lachnoclostridium)
Projected from a reference pathway through KEGG orthologs, so not all of it need apply to this organism.
Class: Metabolism > Carbohydrate metabolism

Reactions
- D-Glucuronate <=> L-Gulonate. L-Gulonate + NADP+ <=> D-Glucuronate + NADPH + H+ (R01481, EC 1.1.1.2). Catalysed by alcohol dehydrogenase (NADP+): CE91St63_30380.
- Xylitol <=> D-Xylulose. Xylitol + NAD+ <=> D-Xylulose + NADH + H+ (R01896, EC 1.1.1.14). Catalysed by L-iditol 2-dehydrogenase: gutB_1 (CE91St63_12750), CE91St63_30320, CE91St63_30580, CE91St63_30870, ydjJ_3 (CE91St63_31610).
- D-Xylulose <=> D-Xylulose 5-phosphate. ATP + D-Xylulose <=> ADP + D-Xylulose 5-phosphate (R01639, EC 2.7.1.17). Catalysed by xylulokinase: xylB_1 (CE91St63_00460), CE91St63_10670, xylB_2 (CE91St63_13610), CE91St63_30330, CE91St63_30410, CE91St63_30470, CE91St63_33240.
- 3-Dehydro-L-gulonate => 3-Dehydro-L-gulonate 6-phosphate. 3-Dehydro-L-gulonate + ATP <=> 3-Dehydro-L-gulonate 6-phosphate + ADP (R07127, EC 2.7.1.53). Catalysed by L-xylulokinase: CE91St63_05510, CE91St63_33380.
- L-Xylulose <=> L-Xylulose 5-phosphate. ATP + L-Xylulose <=> ADP + L-Xylulose 5-phosphate (R01901, EC 2.7.1.53). Catalysed by L-xylulokinase: CE91St63_05510, CE91St63_33380.
- L-Xylulose <=> L-Xylulose 1-phosphate. ATP + L-Xylulose <=> ADP + L-Xylulose 1-phosphate (R01902, EC 2.7.1.5). Catalysed by rhamnulokinase: rhaB_1 (CE91St63_30400), CE91St63_31680, rhaB_2 (CE91St63_31920), rhaB_3 (CE91St63_31940).
- L-Xylulose 1-phosphate <=> Glycerone phosphate + Glycolaldehyde (R01785, EC 4.1.2.19). Catalysed by rhamnulose-1-phosphate aldolase: rhaD (CE91St63_31690).
- D-Ribulose 5-phosphate <=> D-Xylulose 5-phosphate (R01529, EC 5.1.3.1). Catalysed by ribulose-phosphate 3-epimerase: CE91St63_27370.
- D-Ribitol 5-phosphate <=> D-Ribulose 5-phosphate. D-Ribitol 5-phosphate + NADP+ <=> D-Ribulose 5-phosphate + NADPH + H+ (R01525, EC 1.1.1.405). Catalysed by ribitol-5-phosphate 2-dehydrogenase (NADP+): tarJ (CE91St63_12470).
- D-Arabinose <=> D-Ribulose (R01577, EC 5.3.1.3). Catalysed by L-fucose/D-arabinose isomerase: CE91St63_31890, fucI (CE91St63_31980).
- D-Ribulose <=> D-Ribulose 5-phosphate. ATP + D-Ribulose <=> ADP + D-Ribulose 5-phosphate (R01526, EC 2.7.1.16). Catalysed by ribulokinase: CE91St63_30370, CE91St63_30770, CE91St63_30980, CE91St63_33200, CE91St63_33970.
- D-Ribulose 1-phosphate <=> Glycerone phosphate + Glycolaldehyde (R12696, EC 4.1.2.17). Catalysed by L-fuculose-phosphate aldolase: CE91St63_30360, CE91St63_31660, CE91St63_31900, CE91St63_32000, CE91St63_33220, CE91St63_33980.
- L-Arabinose <=> L-Ribulose (R01761, EC 5.3.1.4). Catalysed by L-arabinose isomerase: araA (CE91St63_31750).
- L-Ribulose <=> L-Ribulose 5-phosphate. ATP + L-Ribulose <=> ADP + L-Ribulose 5-phosphate (R02439, EC 2.7.1.16). Catalysed by ribulokinase: CE91St63_30370, CE91St63_30770, CE91St63_30980, CE91St63_33200, CE91St63_33970.
- L-Ribulose 5-phosphate <=> L-Xylulose 5-phosphate (R03244, EC 5.1.3.22). Catalysed by L-ribulose-5-phosphate 3-epimerase: CE91St63_33390.
- L-Ribulose 5-phosphate <=> D-Xylulose 5-phosphate (R05850, EC 5.1.3.4). Catalysed by L-ribulose-5-phosphate 4-epimerase: araD_1 (CE91St63_31760), araD_2 (CE91St63_33420).
- D-Ribitol 5-phosphate <=> CDP-ribitol. CTP + D-Ribitol 5-phosphate <=> Diphosphate + CDP-ribitol (R02921, EC 2.7.7.40). Catalysed by D-ribitol-5-phosphate cytidylyltransferase: tarI (CE91St63_12460).
- D-Arabitol <=> D-Xylulose. D-Arabitol + NADP+ <=> D-Xylulose + NADPH + H+ (R07143, EC 1.1.1.287). Catalysed by D-arabinitol dehydrogenase (NADP+): CE91St63_31570.
- D-Arabitol <=> D-Ribulose. D-Arabitol + NADP+ <=> D-Ribulose + NADPH + H+ (R07144, EC 1.1.1.287). Catalysed by D-arabinitol dehydrogenase (NADP+): CE91St63_31570.
